Subunit: CGGBP1
Organism: Homo sapiens

Predicted complexes listed under this subunit:
CGGBP1, TMA7 [hu.MAP]
GPX1, CGGBP1 [hu.MAP3]
MRM1, UBR1, CGGBP1 [hu.MAP2]